Organism: Leifsonia xyli subsp. xyli str. CTCB07. Proteins placed by automatic annotation (unreviewed entries).

Member: 3-hydroxyacyl-CoA dehydrogenase (EC 1.1.1.35). Genes: fadB (Lxx10470, Q6AFD4)
  a (3S)-3-hydroxyacyl-CoA + NAD(+) = a 3-oxoacyl-CoA + NADH + H(+) [RHEA:22432]

Pathway: fatty acid beta-oxidation (lipid metabolism) in Leifsonia xyli subsp. xyli str. CTCB07.
